MapMan bin: Protein modification > phosphorylation > TKL protein kinase superfamily > receptor-like protein kinase (RLCK-VI)
Species: Cardamine hirsuta
Database: MapMan bin assignment (PLAZA 5.0)
Identifier: 18.4.1.36
Parent bin: Protein modification > phosphorylation > TKL protein kinase superfamily

Genes assigned to this bin (14):
CARHR243310, CARHR021950, CARHR194110, CARHR214970, CARHR109450, CARHR277850, CARHR216690, CARHR107010, CARHR070770, CARHR271430, CARHR058430, CARHR279510, CARHR202770, CARHR079460
